MapMan bin: Protein homeostasis > proteolysis > threonine-type peptidase activities > T3-class gamma-glutamyl transpeptidase (GGT)
Species: Cenchrus purpureus
Database: MapMan bin assignment (PLAZA 5.0)
Identifier: 19.4.4.1
Parent bin: Protein homeostasis > proteolysis > threonine-type peptidase activities

Genes assigned to this bin (12):
GWHGAORA033522, GWHGAORA017298, GWHGAORA041552, GWHGAORA053557, GWHGAORA053556, GWHGAORA053555, GWHGAORA033507, GWHGAORA022718, GWHGAORA041319, GWHGAORA017296, GWHGAORA061866, GWHGAORA041301
